Organism: Xenopus tropicalis

Ligands in cell-cell communication lists:
1. adgrl1: listed by ConnectomeDB2025; inferred from the human pair; PMID 24273166

Receptor: tenm4